One subsystem of KBase model GCF_000092185.1, a genome-scale metabolic model of Thermosphaera aggregans DSM 11486: 20 reactions and 2 genes.
The model file names no subsystems; reactions are grouped by the subsystem or pathway that their identifiers have in BiGG, VMH, KEGG or MetaCyc, so a group may be only a fragment of its pathway.

reaction | equation | compartment | EC | gene rule | PMID
Fe(II):oxygen oxidoreductase | O2 + 4 H+ + 4 Fe2+ <-> 2 H2O + 4 fe3 | cytosol | 1.16.3.1 | TAGG_RS01435 | -
protoheme ferro-lyase (protoporphyrin-forming) | Protoporphyrin + Fe2+ -> Heme + 2 H+ | cytosol | 4.99.1.1 | - | -
Protoporphyrinogen-IX:oxygen oxidoreductase | 6 H2O + 2 Protoporphyrin -> 3 O2 + 2 ProtoporphyrinogenIX | cytosol | 1.3.3.4 | - | -
ATP:cobinamide Cobeta-adenosyltransferase | ATP + H+ + Cobinamide -> Triphosphate + Adenosyl cobinamide | cytosol | 2.5.1.17 | - | -
rxn04413 | GTP + Adenosyl cobinamide -> GDP + H+ + Adenosyl cobinamide phosphate | cytosol | 2.7.1.156 | - | -
Adenosyl cobinamide phosphate guanyltransferase | GTP + Adenosyl cobinamide phosphate -> PPi + H+ + Adenosylcobinamide-GDP | cytosol | 2.7.7.62 | - | -
Adenosylcobalamin 5'-phosphate synthase | alpha-Ribazole + Adenosylcobinamide-GDP -> H+ + GMP + Calomide | cytosol | 2.7.8.26 | - | -
Nicotinate-nucleotide:dimethylbenzimidazole phospho-D-ribosyltransferase | Nicotinate ribonucleotide + Dimethylbenzimidazole -> H+ + Niacin + alpha-Ribazole 5'-phosphate | cytosol | 2.4.2.21 | - | -
alpha-ribazole 5-phosphate phosphatase | H2O + alpha-Ribazole 5'-phosphate -> Phosphate + alpha-Ribazole | cytosol | 3.1.3.73 | - | -
L-Glutamate:tRNA(Glu) ligase (AMP-forming) | ATP + L-Glutamate + tRNA-Glu -> PPi + AMP + H+ + L-Glutamyl-tRNA-Glu | cytosol | 6.1.1.17, 6.1.1.24 | TAGG_RS06990 | -
L-glutamate-semialdehyde: NADP+ oxidoreductase(L-glutamyl-tRNA(Glu)-forming) | NADPH + H+ + L-Glutamyl-tRNA-Glu -> NADP + L-Glutamate1-semialdehyde + tRNA-Glu | cytosol | 1.2.1.70 | - | -
(S)-4-Amino-5-oxopentanoate 4,5-aminomutase | L-Glutamate1-semialdehyde -> 5-Aminolevulinate | cytosol | 5.4.3.8 | - | -
5-aminolevulinate hydro-lyase (adding 5-aminolevulinate and cyclizing; porphobilinogen-forming) | 2 5-Aminolevulinate -> 2 H2O + H+ + Porphobilinogen | cytosol | 4.2.1.24 | - | -
porphobilinogen:(4-[2-carboxyethyl]-3-[carboxymethyl]pyrrol-2-yl)methyltransferase (hydrolysing) | H2O + 4 Porphobilinogen -> 4 NH3 + Hydroxymethylbilane | cytosol | 2.5.1.61, 4.3.1.8 | - | -
Hydroxymethylbilane hydro-lyase(cyclizing) | Hydroxymethylbilane -> H2O + UroporphyrinogenIII | cytosol | 4.2.1.75 | - | -
S-Adenosyl-L-methionine:uroporphyrin-III C-methyltransferase | 2 S-Adenosyl-L-methionine + UroporphyrinogenIII -> 2 S-Adenosyl-homocysteine + H+ + Precorrin 2 | cytosol | 2.1.1.107 | - | -
S-Adenosyl-L-methionine:uroporphyrin-III C-methyltransferase | NAD + Precorrin 2 -> NADH + 2 H+ + Sirohydrochlorin | cytosol | 1.3.1.76 | - | -
S-Adenosyl-L-methionine:uroporphyrin-III C-methyltransferase | Sirohydrochlorin + Fe2+ -> 2 H+ + Siroheme | cytosol | 4.99.1.4 | - | -
Uroporphyrinogen-III carboxy-lyase | 4 H+ + UroporphyrinogenIII -> 4 CO2 + CoproporphyrinogenIII | cytosol | 4.1.1.37 | - | -
Coproporphyrinogen:oxygen oxidoreductase(decarboxylating) | O2 + 2 H+ + CoproporphyrinogenIII -> 2 H2O + 2 CO2 + ProtoporphyrinogenIX | cytosol | 1.3.3.3 | - | -

Subsystem: Porphyrin and chlorophyll metabolism